# Phenylalanine, tyrosine and tryptophan biosynthesis - Capsulimonas corticalis
KEGG pathway ccot00400
Organism: Capsulimonas corticalis (Prokaryotes > Bacteria > Armatimonadota > Capsulimonas)
Projected from a reference pathway through KEGG orthologs, so not all of it need apply to this organism.
Class: Metabolism > Amino acid metabolism

Tryptophan biosynthesis, chorismate => tryptophan (module M00023, complete in this genome):
1) Chorismate => Anthranilate. Chorismate + Ammonia <=> Anthranilate + Pyruvate + H2O (R00985, EC 4.1.3.27). Catalysed by anthranilate synthase component I: trpE (CCAX7_23510); anthranilate synthase component II: CCAX7_20730. Alternatively: Chorismate + L-Glutamine <=> Anthranilate + Pyruvate + L-Glutamate (R00986, EC 4.1.3.27). Catalysed by anthranilate synthase component I: trpE; anthranilate synthase component II: CCAX7_20730.
2) Anthranilate <=> N-(5-Phospho-D-ribosyl)anthranilate. N-(5-Phospho-D-ribosyl)anthranilate + Diphosphate <=> Anthranilate + 5-Phospho-alpha-D-ribose 1-diphosphate (R01073, EC 2.4.2.18). Catalysed by anthranilate phosphoribosyltransferase: trpD (CCAX7_20660).
3) N-(5-Phospho-D-ribosyl)anthranilate <=> 1-(2-Carboxyphenylamino)-1-deoxy-D-ribulose 5-phosphate (R03509, EC 5.3.1.24). Catalysed by phosphoribosylanthranilate isomerase: trpF_1 (CCAX7_20470).
4) 1-(2-Carboxyphenylamino)-1-deoxy-D-ribulose 5-phosphate <=> Indoleglycerol phosphate. 1-(2-Carboxyphenylamino)-1-deoxy-D-ribulose 5-phosphate <=> Indoleglycerol phosphate + CO2 + H2O (R03508, EC 4.1.1.48). Catalysed by indole-3-glycerol phosphate synthase: trpC (CCAX7_20650).
5) Indoleglycerol phosphate <=> L-Tryptophan. L-Serine + Indoleglycerol phosphate <=> L-Tryptophan + D-Glyceraldehyde 3-phosphate + H2O (R02722, EC 4.2.1.20). Catalysed by tryptophan synthase alpha chain: trpA (CCAX7_20450); tryptophan synthase beta chain: trpB (CCAX7_20460).

Shikimate pathway, phosphoenolpyruvate + erythrose-4P => chorismate (module M00022, partly present):
1) Phosphoenolpyruvate + D-Erythrose 4-phosphate => 2-Dehydro-3-deoxy-D-arabino-heptonate 7-phosphate. Phosphoenolpyruvate + D-Erythrose 4-phosphate + H2O <=> 2-Dehydro-3-deoxy-D-arabino-heptonate 7-phosphate + Orthophosphate (R01826, EC 2.5.1.54). Catalysed by 3-deoxy-7-phosphoheptulonate synthase: CCAX7_23690, CCAX7_32040.
2) 2-Dehydro-3-deoxy-D-arabino-heptonate 7-phosphate => 3-Dehydroquinate. 2-Dehydro-3-deoxy-D-arabino-heptonate 7-phosphate <=> 3-Dehydroquinate + Orthophosphate (R03083, EC 4.2.3.4). Catalysed by 3-dehydroquinate synthase: aroB (CCAX7_33080).
3) 3-Dehydroquinate <=> 3-Dehydroshikimate. 3-Dehydroquinate <=> 3-Dehydroshikimate + H2O (R03084, EC 4.2.1.10). Catalysed by 3-dehydroquinate dehydratase II: aroQ (CCAX7_22270).
4) 3-Dehydroshikimate <=> Shikimate. Reaction R02413. No gene is listed for this step.
5) Shikimate => Shikimate 3-phosphate. ATP + Shikimate <=> ADP + Shikimate 3-phosphate (R02412, EC 2.7.1.71). Catalysed by shikimate kinase: CCAX7_33070.
6) Shikimate 3-phosphate <=> 5-O-(1-Carboxyvinyl)-3-phosphoshikimate. Phosphoenolpyruvate + Shikimate 3-phosphate <=> Orthophosphate + 5-O-(1-Carboxyvinyl)-3-phosphoshikimate (R03460, EC 2.5.1.19). Catalysed by 3-phosphoshikimate 1-carboxyvinyltransferase: aroA (CCAX7_44670).
7) 5-O-(1-Carboxyvinyl)-3-phosphoshikimate => Chorismate. 5-O-(1-Carboxyvinyl)-3-phosphoshikimate <=> Chorismate + Orthophosphate (R01714, EC 4.2.3.5). Catalysed by chorismate synthase: aroC (CCAX7_33060).

Further reactions:
- Chorismate <=> Prephenate (R01715, EC 5.4.99.5). Catalysed by chorismate mutase / prephenate dehydratase: pheA (CCAX7_59080).
- Prephenate => Phenylpyruvate. Prephenate <=> Phenylpyruvate + H2O + CO2 (R01373, EC 4.2.1.51). Catalysed by chorismate mutase / prephenate dehydratase: pheA.
- Phenylpyruvate <=> L-Phenylalanine. L-Phenylalanine + 2-Oxoglutarate <=> Phenylpyruvate + L-Glutamate (R00694, EC 2.6.1.1, 2.6.1.9). Catalysed by aspartate aminotransferase: CCAX7_38040; histidinol-phosphate aminotransferase: hisC (CCAX7_32050).
- 3-(4-Hydroxyphenyl)pyruvate <=> L-Tyrosine. L-Tyrosine + 2-Oxoglutarate <=> 3-(4-Hydroxyphenyl)pyruvate + L-Glutamate (R00734, EC 2.6.1.1, 2.6.1.9). Catalysed by aspartate aminotransferase: CCAX7_38040; histidinol-phosphate aminotransferase: hisC.
- L-Arogenate => L-Phenylalanine. L-Arogenate <=> L-Phenylalanine + H2O + CO2 (R00691, EC 4.2.1.51). Catalysed by chorismate mutase / prephenate dehydratase: pheA.
- Indoleglycerol phosphate <=> Indole. Indoleglycerol phosphate <=> Indole + D-Glyceraldehyde 3-phosphate (R02340, EC 4.2.1.20). Catalysed by tryptophan synthase alpha chain: trpA; tryptophan synthase beta chain: trpB.
- Indole => L-Tryptophan. L-Serine + Indole <=> L-Tryptophan + H2O (R00674, EC 4.2.1.20). Catalysed by tryptophan synthase alpha chain: trpA; tryptophan synthase beta chain: trpB.

Modules complete in this genome:
- Tryptophan biosynthesis, chorismate => tryptophan (M00023)
